Organism: Mus musculus (translated from human by orthology)

Regulation collected from pathway and interaction resources:
- Ar (Androgen receptor) regulates transcription of [this gene product] [HTRIdb; PMID 20610535]

Target: Frmd3
Identifier: Q8BHD4
Protein name: FERM domain-containing protein 3